Chromatin organisation > DNA methylation > RNA-independent DNA methylation
Setaria viridis, MapMan bin assignment (PLAZA 5.0)

Identifier: 12.5.2
Parent bin: Chromatin organisation > DNA methylation
Child terms with annotated genes: Chromatin organisation > DNA methylation > RNA-independent DNA methylation > chromatin remodeling factor (DDM1) (2); Chromatin organisation > DNA methylation > RNA-independent DNA methylation > DNA methyltransferase (MET) (2); Chromatin organisation > DNA methylation > RNA-independent DNA methylation > regulatory cofactor (ORTH/VIM) (2); Chromatin organisation > DNA methylation > RNA-independent DNA methylation > DNA chromomethylase (CMT) (3); Chromatin organisation > DNA methylation > RNA-independent DNA methylation > ASI1-AIPP1-EDM2 chromatin silencing regulator complex (7); Chromatin organisation > DNA methylation > RNA-independent DNA methylation > BRAT1-BRP1 anti-silencing regulator complex (2)

Chromatin organisation > DNA methylation > RNA-independent DNA methylation > chromatin remodeling factor (DDM1) (2):
LOC117839571, LOC117846350

Chromatin organisation > DNA methylation > RNA-independent DNA methylation > DNA methyltransferase (MET) (2):
- LOC117841043 (DNA (cytosine-5)-methyltransferase 1A)
- LOC117843086 (DNA (cytosine-5)-methyltransferase 1B)

Chromatin organisation > DNA methylation > RNA-independent DNA methylation > regulatory cofactor (ORTH/VIM) (2):
LOC117850823, LOC117847434

Chromatin organisation > DNA methylation > RNA-independent DNA methylation > DNA chromomethylase (CMT) (3):
- LOC117848530 (DNA (cytosine-5)-methyltransferase CMT2)
- LOC117837739 (DNA (cytosine-5)-methyltransferase CMT1)
- LOC117838497 (DNA (cytosine-5)-methyltransferase 3)

Chromatin organisation > DNA methylation > RNA-independent DNA methylation > ASI1-AIPP1-EDM2 chromatin silencing regulator complex (7):
- LOC117841957 (protein ENHANCED DOWNY MILDEW 2)
- LOC117843578 (uncharacterized LOC117843578)
- LOC117846868 (ASI1-immunoprecipitated protein 1)
- LOC117851370 (ASI1-immunoprecipitated protein 1)
- LOC117858325 (protein ANTI-SILENCING 1)
- LOC117859694 (protein ENHANCED DOWNY MILDEW 2)
- LOC117862137 (protein ENHANCED DOWNY MILDEW 2)

Chromatin organisation > DNA methylation > RNA-independent DNA methylation > BRAT1-BRP1 anti-silencing regulator complex (2):
LOC117844708, LOC117858598
